Organism: Arabidopsis thaliana
Source: MapMan bin assignment (Mercator4 X4, Ensembl Plants 39)

TSPO autophagic adapter protein (1):
TSPO

NBR1 autophagic adapter protein (1):
NBR1

ATI1/2 autophagic adapter protein (2):
- ATI1 (mesoderm induction early response protein)
- ATI2 (mesoderm induction early response protein)

ATI3 autophagic adapter protein (4):
AT1G73130, AT2G31130, AT1G17780, AT2G16575

MapMan bin: Vesicle trafficking > autophagosome formation > cargo recruitment
Identifier: 22.5.4
Parent bin: Vesicle trafficking > autophagosome formation
Child terms with annotated genes: Vesicle trafficking > autophagosome formation > cargo recruitment > TSPO autophagic adapter protein (1); Vesicle trafficking > autophagosome formation > cargo recruitment > NBR1 autophagic adapter protein (1); Vesicle trafficking > autophagosome formation > cargo recruitment > ATI1/2 autophagic adapter protein (2); Vesicle trafficking > autophagosome formation > cargo recruitment > ATI3 autophagic adapter protein (4)
